MapMan bin: Lipid metabolism > fatty acid biosynthesis > citrate shuttle > mitochondrial dicarboxylate transporter
Species: Medicago truncatula
Database: MapMan bin assignment (PLAZA 5.0)
Identifier: 5.1.1.1
Parent bin: Lipid metabolism > fatty acid biosynthesis > citrate shuttle

Genes assigned to this bin (1):
- Medtr8g086070
